Porphyrin metabolism - Candidatus Blochmannia ocreatus (nom. nud.)
KEGG pathway bocr00860
Organism: Candidatus Blochmannia ocreatus (nom. nud.) (Prokaryotes > Bacteria > Enterobacteria > Blochmanniella)
The steps and any description are KEGG's general ones. This genome's genes are matched to them by orthology.
Class: Metabolism > Metabolism of cofactors and vitamins

Porphyrins are a group of chemical compounds with the backbone ring structure consisting of four linked pyrrole units. Metal complexes of porphyrins, as well as those of corrinoids with the one-carbon shorter ring structure, play important biological roles. They include iron-containing heme, magnesium-containing chlorophyll, nickel-containing coenzyme F430 and cobalt-containing cobamide (such as vitamin B12 coenzyme) as shown in this map.

## Siroheme biosynthesis, glutamyl-tRNA => siroheme (module M00846, partly present)
(1) L-Glutamyl-tRNA(Glu) => (S)-4-Amino-5-oxopentanoate. Reaction R04109. No gene is listed for this step.
(2) (S)-4-Amino-5-oxopentanoate => 5-Aminolevulinate. Reaction R02272. No gene is listed for this step.
(3) 5-Aminolevulinate => Porphobilinogen. Reaction R00036. No gene is listed for this step.
(4) Porphobilinogen => Hydroxymethylbilane. 4 Porphobilinogen + H2O <=> Hydroxymethylbilane + 4 Ammonia (R00084, EC 2.5.1.61). Catalysed by hydroxymethylbilane synthase: hemC (M9405_02835).
(5) Hydroxymethylbilane => Uroporphyrinogen III. Hydroxymethylbilane <=> Uroporphyrinogen III + H2O (R03165, EC 4.2.1.75). Catalysed by uroporphyrinogen-III synthase: hemD (M9405_02840).
(6) Uroporphyrinogen III => Precorrin 2. 2 S-Adenosyl-L-methionine + Uroporphyrinogen III <=> 2 S-Adenosyl-L-homocysteine + Precorrin 2 (R03194, EC 2.1.1.107). Catalysed by uroporphyrin-III C-methyltransferase / precorrin-2 dehydrogenase / sirohydrochlorin ferrochelatase: cysG (M9405_00715).
(7) Precorrin 2 => Sirohydrochlorin. Precorrin 2 + NAD+ <=> Sirohydrochlorin + NADH + H+ (R03947, EC 1.3.1.76). Catalysed by uroporphyrin-III C-methyltransferase / precorrin-2 dehydrogenase / sirohydrochlorin ferrochelatase: cysG.
(8) Sirohydrochlorin => Siroheme. Siroheme + 2 H+ <=> Fe2+ + Sirohydrochlorin (R02864, EC 4.99.1.4). Catalysed by uroporphyrin-III C-methyltransferase / precorrin-2 dehydrogenase / sirohydrochlorin ferrochelatase: cysG.

## Further reactions
- L-Glutamate => L-Glutamyl-tRNA(Glu). tRNA(Glu) + L-Glutamate + ATP <=> L-Glutamyl-tRNA(Glu) + Diphosphate + AMP (R05578, EC 6.1.1.17). Catalysed by glutamyl-tRNA synthetase: gltX (M9405_02455).
- Fe2+ => Fe3+. Oxygen + 4 Fe2+ + 4 H+ <=> 4 Fe3+ + 2 H2O (R00078, EC 1.16.3.1). Catalysed by bacterioferritin: bfr (M9405_00865).
- Heme => Heme O. Heme + H2O + trans,trans-Farnesyl diphosphate <=> Heme O + Diphosphate (R07411, EC 2.5.1.141). Catalysed by heme o synthase: cyoE (M9405_01110).
